Carnitine biosynthesis in Phoenicopterus ruber ruber

Class: Amine and polyamine biosynthesis. Proteins placed by automatic annotation (unreviewed entries).

Member: trimethyllysine dioxygenase (EC 1.14.11.8). Genes: N337_10124 (A0A091UJU1)
  N(6),N(6),N(6)-trimethyl-L-lysine + 2-oxoglutarate + O2 = (3S)-3-hydroxy-N(6),N(6),N(6)-trimethyl-L-lysine + succinate + CO2 [RHEA:14181]
